Agmatine biosynthesis in Billgrantia tianxiuensis

Class: Amine and polyamine biosynthesis. Proteins placed by automatic annotation (unreviewed entries).

Sub-pathway: agmatine from L-arginine
Step 1 of 1: arginine decarboxylase (EC 4.1.1.19). Genes: speA (EKK97_21760, A0A6I6SUR2)
  L-arginine + H(+) = agmatine + CO2 [RHEA:17641]
